Arginine and proline metabolism in Sarcina ventriculi ERR1022374
Subsystem of AGORA2 Sarcina ventriculi ERR1022374, a genome-scale metabolic model of Sarcina ventriculi ERR1022374, version 2.01. It holds 10 reactions and 23 genes.

reaction | equation | compartment | EC | gene rule | PMID
5-deoxyadenosine nuclosidase | 5-Deoxyadenosine + H2O -> 5-deoxyribose + Adenine | cytosol | - | - | -
Adenosylmethionine Decarboxylase | S-Adenosyl-L-methionine + H+ -> S-Adenosylmethioninamine + CO2 | cytosol | 4.1.1.50 | ERR1022374.contigs.RAST.CDS.1179 | -
L-Erythro-4-Hydroxyglutamate:2-Oxoglutarate Aminotransferase | 2-Oxoglutarate + erythro-4-hydroxy-L-glutamate(1-) -> 4-hydroxy-2-oxoglutarate(2-) + L-glutamate | cytosol | 2.6.1.1 | ERR1022374.contigs.RAST.CDS.1904 or ERR1022374.contigs.RAST.CDS.1991 or ERR1022374.contigs.RAST.CDS.1603 or ERR1022374.contigs.RAST.CDS.1073 | -
2-dehydro-3-deoxy-phosphogluconate aldolase | 4-hydroxy-2-oxoglutarate(2-) <-> glyoxylate + Pyruvate | cytosol | 4.1.2.14 | ERR1022374.contigs.RAST.CDS.266 and ERR1022374.contigs.RAST.CDS.266 | -
glutamate 5-kinase | ATP + L-glutamate -> ADP + L-Glutamate 5-phosphate | cytosol | 2.7.2.11 | ERR1022374.contigs.RAST.CDS.282 | -
Glutamate-5-semialdehyde dehydrogenase, reversible | L-Glutamate 5-phosphate + H+ + NADPH <-> L-Glutamate 5-semialdehyde + NADP+ + phosphate | cytosol | 1.2.1.41 | ERR1022374.contigs.RAST.CDS.283 | -
methylthioadenosine nucleosidase | 5-Methylthioadenosine + H2O -> 5-Methylthio-D-ribose + Adenine | cytosol | 3.2.2.16 | ERR1022374.contigs.RAST.CDS.496 and ERR1022374.contigs.RAST.CDS.496 | -
L-ProlineNADP+ 5-oxidoreductase | NADP+ + L-proline <-> 1-Pyrroline-5-carboxylate + 2 H+ + NADPH | cytosol | 1.5.1.2 | ERR1022374.contigs.RAST.CDS.226 | -
L-ProlineNAD+ 5-Oxidoreductase | NAD+ + L-proline -> 1-Pyrroline-5-carboxylate + 2 H+ + NADH | cytosol | 1.5.1.2, 1.5.99.8 | ERR1022374.contigs.RAST.CDS.226 | -
urease | H2O + 2 H+ + Urea -> CO2 + 2 Ammonium | cytosol | 3.5.1.5 | ((ERR1022374.contigs.RAST.CDS.2210 or ERR1022374.contigs.RAST.CDS.1099) and (ERR1022374.contigs.RAST.CDS.1100 or ERR1022374.contigs.RAST.CDS.2211) and (ERR1022374.contigs.RAST.CDS.2212 or ERR1022374.contigs.RAST.CDS.1101)) or (ERR1022374.contigs.RAST.CDS.1102 and (ERR1022374.contigs.RAST.CDS.1105 or ERR1022374.contigs.RAST.CDS.2216) and (ERR1022374.contigs.RAST.CDS.2214 or ERR1022374.contigs.RAST.CDS.1103) and (ERR1022374.contigs.RAST.CDS.1104 or ERR1022374.contigs.RAST.CDS.2215)) | -